Organism: Flavobacterium cellulosilyticum. Proteins placed by automatic annotation (unreviewed entries).

Member: UDP-glucose--hexose-1-phosphate uridylyltransferase (EC 2.7.7.12). Genes: E0F76_15780 (A0A4V2YYW5)
  alpha-D-galactose 1-phosphate + UDP-alpha-D-glucose = alpha-D-glucose 1-phosphate + UDP-alpha-D-galactose [RHEA:13989]
Member: UDP-glucose 4-epimerase (EC 5.1.3.2). Genes: galE (E0F76_15785, A0A4R5C4Y6)
  UDP-alpha-D-glucose = UDP-alpha-D-galactose [RHEA:22168]

Pathway: galactose metabolism (carbohydrate metabolism) in Flavobacterium cellulosilyticum.
